Organism: Deinococcus maricopensis DSM 21211. Proteins placed by automatic annotation (unreviewed entries).

Sub-pathway: L-alanine and anthranilate from L-kynurenine
Step 1 of 1: kynureninase (EC 3.7.1.3). Genes: kynU (Deima_1563, E8U823)
  L-kynurenine + H2O = anthranilate + L-alanine + H(+) [RHEA:16813]
  3-hydroxy-L-kynurenine + H2O = 3-hydroxyanthranilate + L-alanine + H(+) [RHEA:25143]

Pathway: L-kynurenine degradation (amino-acid degradation) in Deinococcus maricopensis DSM 21211.
